AGORA2 Bifidobacterium animalis RH: genome-scale metabolic model of Bifidobacterium animalis RH (version 2.01)
AGORA2 reconstructs the metabolism of human-associated microbes: drafts from KBase/ModelSEED refined with the DEMETER pipeline (Heinken et al. 2023, PMID 36658342).

The model has 969 reactions, 892 metabolites and 465 genes. Metabolites by compartment: cytosol 762, extracellular space 130.

Subsystems (reactions, genes):
- Exchange/demand reaction: 140, 99
- Transport, extracellular: 129, 56
- Glycerophospholipid metabolism: 111, 10
- Fatty acid synthesis: 91, 4
- Nucleotide interconversion: 40, 22
- Cell wall biosynthesis: 35, 16
- Valine, leucine, and isoleucine metabolism: 20, 10
- Ubiquinone and other terpenoid-quinone biosynthesis: 18, 0
- Peptide metabolism: 18, 2
- Glycolysis/gluconeogenesis: 18, 17
- Pentose phosphate pathway: 18, 14
- Starch and sucrose metabolism: 17, 8
- Methionine and cysteine metabolism: 15, 15
- Folate metabolism: 15, 8
- Citric acid cycle: 13, 6
- Glycine, serine, alanine, and threonine metabolism: 13, 13
- Terpenoid backbone biosynthesis: 13, 7
- Arginine and proline metabolism: 12, 10
- Aminosugar metabolism: 11, 7
- Purine synthesis: 11, 10
- Pyruvate metabolism: 10, 10
- Vitamin B12 metabolism: 10, 0
- Phenylalanine metabolism: 10, 9
- NAD metabolism: 10, 12
- Pyrimidine synthesis: 9, 16
- Histidine metabolism: 9, 9
- Tryptophan metabolism: 8, 5
- Lysine metabolism: 8, 5
- Vitamin B6 metabolism: 7, 6
- CoA synthesis: 7, 6
- Heme synthesis: 7, 1
- Fructose and mannose metabolism: 7, 9
- Galactose metabolism: 7, 10
- Bile acid metabolism: 7, 0
- Urea cycle: 6, 3
- Alanine and aspartate metabolism: 6, 7
- Pyrimidine catabolism: 6, 2
- Purine catabolism: 5, 9
- Propanoate metabolism: 5, 8
- Plant polysaccharide degradation: 5, 4
- Vitamin B2 metabolism: 5, 5
- Glutamate metabolism: 5, 11
- Thiamine metabolism: 5, 3
- Nucleotide salvage pathway: 4, 3
- Glutathione metabolism: 4, 2
- Tyrosine metabolism: 4, 5
- Inositol phosphate metabolism: 4, 2
- Pentose and glucuronate interconversions: 3, 4
- Reactions with no subsystem: 3, 6
- Cholesterol metabolism: 3, 1
- Lipopolysaccharide biosynthesis: 3, 3
- Fatty acid oxidation: 2, 0
- Nucleotide sugar metabolism: 2, 3
- tRNA Charging: 2, 1
- Unassigned: 2, 1
- Biotin metabolism: 1, 2
- Benzoate degradation: 1, 3
- Tetrahydrobiopterin metabolism: 1, 0
- Miscellaneous: 1, 1
- Glyoxylate and dicarboxylate metabolism: 1, 1
- Oxidative phosphorylation: 1, 1
- Lipoate metabolism: 1, 1
- Butanoate metabolism: 1, 1
- ROS detoxification: 1, 1
- Others: 1, 1
- Sulfur metabolism: 1, 1